External stimuli response > gravity > sensing and signalling > regulatory protein factor (RLD)
Lolium perenne, MapMan bin assignment (PLAZA 5.0)

Identifier: 26.3.1.3
Parent bin: External stimuli response > gravity > sensing and signalling

Genes assigned to this bin (2):
- V3.Lp_chr1_0G490
- V3.Lp_chr3_0G25448
